Gut microbiome atlas model msp_1478: Glycerolipid metabolism
Organism: unclassified Lachnospiraceae (metagenomic species pangenome msp_1478)
8 reactions.
The model file names no subsystems; reactions are grouped by the subsystem or pathway that their identifiers have in BiGG, VMH, KEGG or MetaCyc, so a group may be only a fragment of its pathway.

- NADH + H+ + D-Glyceraldehyde → NAD + Glycerol in the cytosol. Glycerol:NAD+ oxidoreductase (EC 1.1.1.1, 1.1.1.2, 1.1.1.21, 1.1.1.72), no gene assigned.
- ATP + Glycerol → ADP + Glycerol-3-phosphate in the cytosol. ATP:glycerol 3-phosphotransferase (EC 2.7.1.30), no gene assigned.
- Glycerol-3-phosphate + Acyl-CoA → CoA + 1-Acyl-sn-glycerol 3-phosphate in the cytosol. acyl-CoA:sn-glycerol-3-phosphate 1-O-acyltransferase (EC 2.3.1.15), no gene assigned.
- 1-Acyl-sn-glycerol 3-phosphate + Acyl-CoA → CoA + 1,2-diacyl-sn-glycerol 3-phosphate in the cytosol. 1-acylglycerol-3-phosphate O-acyltransferase (EC 2.3.1.51), no gene assigned.
- NADPH + H+ + D-Glyceraldehyde → NADP + Glycerol in the cytosol. Glycerol:NADP+ oxidoreductase (EC 1.1.1.1, 1.1.1.2, 1.1.1.21, 1.1.1.72), no gene assigned.
- H2O + NAD + D-Glyceraldehyde → NADH + 2 H+ + Glycerate in the cytosol. D-Glyceraldehyde:NAD+ oxidoreductase (EC 1.2.1.3), no gene assigned.
- NADH + H+ + 3-Hydroxypropanal → NAD + 1,3-Propanediol in the cytosol. propane-1,3-diol:NAD+ 1-oxidoreductase (EC 1.1.1.202), no gene assigned.
- H2O + DGDG → Galactose + MGDG in the cytosol. Digalactosyl-diacylglycerol galactohydrolase (EC 3.2.1.22), no gene assigned.